One subsystem of 1917870.4 (emmamglass/ProbioticsAndWomensHealth), a genome-scale metabolic model of Clostridium pacaense: 9 reactions and 10 genes.
The model file names no subsystems; reactions are grouped by the subsystem or pathway that their identifiers have in BiGG, VMH, KEGG or MetaCyc, so a group may be only a fragment of its pathway.
Identifiers like lagg:B0E33_10030 are KEGG genes, often of other species, which seem to stand in for this genome's matching genes.

- Indole-3-acetamide + H2O -> Indoleacetate + NH3 in the cytosol. Indole Acetamide Hydrolase (EC 3.5.1.4), encoded by lagg:B0E33_10030 or dat:HRM2_39550 or barc:AOA65_0164 or vei:Veis_0353.
- Indoleacetaldehyde + H2O + NAD <-> NADH + 2 H+ + Indoleacetate in the cytosol. Indole-3-acetaldehyde:NAD+ oxidoreductase (EC 1.2.1.3), encoded by csh:Closa_1722.
- 3-Indoleacetonitrile + 2 H2O <-> NH3 + Indoleacetate in the cytosol. 3-Indoleacetonitrile aminohydrolase (EC 3.5.5.1), encoded by ges:VT84_22790.
- N-Formylkynurenine + H2O <-> L-Kynurenine + Formate + H+ in the cytosol. Arylformamidase (EC 3.5.1.9), encoded by lacy:A4V08_26395 or cbol:CGC65_27045.
- 5-Hydroxy-N-formylkynurenine + H2O <-> 5-Hydroxykynurenine + Formate + H+ in the cytosol. Aryl-formylamine amidohydrolase (EC 3.5.1.9), encoded by lacy:A4V08_26395 or cbol:CGC65_27045.
- Formylanthranilate + H2O <-> Formate + H+ + Anthranilate in the cytosol. N-Formylanthranilate amidohydrolase (EC 3.5.1.9), encoded by lacy:A4V08_26395 or cbol:CGC65_27045.
- 5-Hydroxyindoleacetaldehyde + H2O + NAD <-> 5-Hydroxyindoleacetate + NADH + 2 H+ in the cytosol. 5-Hydroxyindoleacetaldehyde:NAD+ oxidoreductase (EC 1.2.1.3), encoded by csh:Closa_1722.
- o-Aminomuconate + H2O -> NH3 + 4-Oxalocrotonate in the cytosol. 2-Aminomuconate Aminohydrolase (EC 3.5.99.5), encoded by sufl:FIL70_14010.
- Serotonin + Acetyl-CoA -> N-Acetylserotonin + CoA + H+ in the cytosol. Acetyl-CoA:aralkylamine N-acetyltransferase (EC 2.3.1.87), encoded by pprf:DPRO_3122.

Subsystem: Tryptophan metabolism